MapMan bin: Protein homeostasis > ubiquitin-proteasome system > ubiquitin-fold protein deconjugation > ubiquitin deconjugation > UBP deubiquitinase activities > deubiquitinase (UBP25)
Species: Trifolium pratense
Database: MapMan bin assignment (PLAZA 5.0)
Identifier: 19.2.3.1.1.10
Parent bin: Protein homeostasis > ubiquitin-proteasome system > ubiquitin-fold protein deconjugation > ubiquitin deconjugation > UBP deubiquitinase activities

Genes assigned to this bin (1):
- TPR.G29764
